Heme O biosynthesis in Aeromonas lusitana

Class: Porphyrin-containing compound metabolism. Proteins placed by automatic annotation (unreviewed entries).

Sub-pathway: heme O from protoheme
Step 1 of 1: heme o synthase (EC 2.5.1.141). Genes: cyoE (CUC44_14105, A0A2M8H792), cyoE (CUC44_09345, A0A2M8HAD4)
  heme b + (2E,6E)-farnesyl diphosphate + H2O = Fe(II)-heme o + diphosphate [RHEA:28070]
